Pathway: Mycolic acid biosynthesis - Microvirga sp. 17 mud 1-3
KEGG pathway miv00074
Organism: Microvirga sp. 17 mud 1-3 (Prokaryotes > Bacteria > Alphaproteobacteria > Microvirga)
Projected from a reference pathway through KEGG orthologs, so not all of it need apply to this organism.
Class: Metabolism > Lipid metabolism

[Reactions]
Malonyl-CoA + Acyl-carrier protein => Malonyl-[acyl-carrier protein]. Malonyl-CoA + Acyl-carrier protein <=> CoA + Malonyl-[acyl-carrier protein] (R01626, EC 2.3.1.39). Catalysed by [acyl-carrier-protein] S-malonyltransferase: fabD (C4E04_12675).
Apo-[acyl-carrier protein] => Acyl-carrier protein. CoA + Apo-[acyl-carrier protein] <=> Adenosine 3',5'-bisphosphate + Acyl-carrier protein (R01625, EC 2.7.8.7). Catalysed by holo-[acyl-carrier protein] synthase: C4E04_09540.

[Other genes on the map]
C4E04_06000: phosphopantetheine-binding protein [K02078]
C4E04_12665: acyl carrier protein [K02078]
